Lipoprotein biosynthesis (diacylglyceryl transfer) in Flagellimonas chongwuensis

Class: Protein modification. Proteins placed by automatic annotation (unreviewed entries).

Member: phosphatidylglycerol--prolipoprotein diacylglyceryl transferase (EC 2.5.1.145). Genes: lgt (GUA46_11675, A0A850NKF9)
  L-cysteinyl-[prolipoprotein] + a 1,2-diacyl-sn-glycero-3-phospho-(1'-sn-glycerol) = an S-1,2-diacyl-sn-glyceryl-L-cysteinyl-[prolipoprotein] + sn-glycerol 1-phosphate + H(+) [RHEA:56712]
